MapMan bin: Coenzyme metabolism > tetrapyrrol biosynthesis > protoporphyrin IX formation > coproporphyrinogen III oxidase activities
Species: Lupinus albus
Database: MapMan bin assignment (PLAZA 5.0)
Identifier: 7.12.4.2
Parent bin: Coenzyme metabolism > tetrapyrrol biosynthesis > protoporphyrin IX formation
Child terms with annotated genes: Coenzyme metabolism > tetrapyrrol biosynthesis > protoporphyrin IX formation > coproporphyrinogen III oxidase activities > oxygen-dependent coproporphyrinogen III oxidase (HemF) (1); Coenzyme metabolism > tetrapyrrol biosynthesis > protoporphyrin IX formation > coproporphyrinogen III oxidase activities > oxygen-independent coproporphyrinogen III oxidase (HemN) (1)

Coenzyme metabolism > tetrapyrrol biosynthesis > protoporphyrin IX formation > coproporphyrinogen III oxidase activities > oxygen-dependent coproporphyrinogen III oxidase (HemF) (1):
- Lalb_Chr04g0247041

Coenzyme metabolism > tetrapyrrol biosynthesis > protoporphyrin IX formation > coproporphyrinogen III oxidase activities > oxygen-independent coproporphyrinogen III oxidase (HemN) (1):
- Lalb_Chr08g0236931
